# Cobalamin transport and metabolism - Qipengyuania citrea
KEGG pathway qci04980
Organism: Qipengyuania citrea (Prokaryotes > Bacteria > Alphaproteobacteria > Qipengyuania)
Derived from the reference map by orthology, which does not show that the pathway is active here.
Class: Organismal Systems > Digestive system

[Interactions and regulation (reference wiring, genes placed by orthology)]
* NCF85_13820 [MMAB] activates Cob(II)alamin by binding.
* Cobamide coenzyme activates scpA.

[Genes]
* NCF85_13820: cob(I)yrinic acid a,c-diamide adenosyltransferase [K00798; EC 2.5.1.17]
* scpA (NCF85_04555): methylmalonyl-CoA mutase [K01847; EC 5.4.99.2]
* NCF85_01030: homocysteine S-methyltransferase family protein [K00548; EC 2.1.1.13]
* metH (NCF85_01040): methionine synthase [K00548; EC 2.1.1.13]
